# Butanoate metabolism - Exiguobacterium sp. U13-1
KEGG pathway exu00650
Organism: Exiguobacterium sp. U13-1 (Prokaryotes > Bacteria > Bacilli > Exiguobacterium)
Projected from a reference pathway through KEGG orthologs, so not all of it need apply to this organism.
Class: Metabolism > Carbohydrate metabolism

## Ketone body biosynthesis, acetyl-CoA => acetoacetate/3-hydroxybutyrate/acetone (module M00088, partly present)
(1) Acetyl-CoA <=> Acetoacetyl-CoA. 2 Acetyl-CoA <=> CoA + Acetoacetyl-CoA (R00238, EC 2.3.1.9). Catalysed by acetyl-CoA C-acetyltransferase: ESP131_08400.
(2) Acetoacetyl-CoA + Acetyl-CoA => (S)-3-Hydroxy-3-methylglutaryl-CoA. Reaction R01978. No gene is listed for this step.
(3) (S)-3-Hydroxy-3-methylglutaryl-CoA => Acetoacetate + Acetyl-CoA. Reaction R01360. No gene is listed for this step.
(4) Acetoacetate <=> (R)-3-Hydroxybutanoate. (R)-3-Hydroxybutanoate + NAD+ <=> Acetoacetate + NADH + H+ (R01361, EC 1.1.1.30). Catalysed by 3-hydroxybutyrate dehydrogenase: ESP131_08395, ESP131_01230.
(5) From the product of step 3: Acetoacetate => Acetone. Acetoacetate <=> Acetone + CO2 (R01366, EC 4.1.1.4). Catalysed by acetoacetate decarboxylase: ESP131_08780.

## Further reactions
  Succinate semialdehyde => Succinate. Succinate semialdehyde + NAD+ + H2O <=> Succinate + NADH + H+ (R00713, EC 1.2.1.16). Catalysed by succinate-semialdehyde dehydrogenase / glutarate-semialdehyde dehydrogenase: gabD (ESP131_03790), gabD (ESP131_11430).
  Succinate semialdehyde => Succinate. Succinate semialdehyde + NADP+ + H2O <=> Succinate + NADPH + H+ (R00714, EC 1.2.1.16, 1.2.1.79). Catalysed by succinate-semialdehyde dehydrogenase / glutarate-semialdehyde dehydrogenase: gabD.
  Acetoacetate <=> Acetoacetyl-CoA. Succinyl-CoA + Acetoacetate <=> Succinate + Acetoacetyl-CoA (R00410, EC 2.8.3.5). Catalysed by 3-oxoacid CoA-transferase subunit A: ESP131_08385; 3-oxoacid CoA-transferase subunit B: ESP131_08390.
  Succinate <=> Fumarate. Quinone + Succinate <=> Hydroquinone + Fumarate (R02164, EC 1.3.5.1). Catalysed by succinate dehydrogenase flavoprotein subunit: ESP131_14110; succinate dehydrogenase iron-sulfur subunit: ESP131_14105; succinate dehydrogenase cytochrome b subunit: ESP131_14115.
  Pyruvate => Acetyl-CoA. Acetyl-CoA + Formate <=> CoA + Pyruvate (R00212, EC 2.3.1.54). Catalysed by formate C-acetyltransferase: ESP131_05605.
  Pyruvate => (S)-2-Acetolactate. (S)-2-Acetolactate + CO2 <=> 2 Pyruvate (R00226, EC 2.2.1.6). Catalysed by acetolactate synthase I/II/III large subunit: ESP131_03785, ESP131_14610.
  (S)-2-Acetolactate => (R)-Acetoin. (S)-2-Acetolactate <=> (R)-Acetoin + CO2 (R02948, EC 4.1.1.5). Catalysed by acetolactate decarboxylase: ESP131_14615.
  Diacetyl => (S)-Acetoin. Diacetyl + NADH + H+ <=> (S)-Acetoin + NAD+ (R09078, EC 1.1.1.304). Catalysed by meso-butanediol dehydrogenase / (S,S)-butanediol dehydrogenase / diacetyl reductase: ESP131_01855.
  (S)-Acetoin <=> (S,S)-Butane-2,3-diol. (S,S)-Butane-2,3-diol + NAD+ <=> (S)-Acetoin + NADH + H+ (R03707, EC 1.1.1.76). Catalysed by meso-butanediol dehydrogenase / (S,S)-butanediol dehydrogenase / diacetyl reductase: ESP131_01855.
  Pyruvate => Acetyl-CoA. 2 Reduced ferredoxin + Acetyl-CoA + CO2 + 2 H+ <=> 2 Oxidized ferredoxin + Pyruvate + CoA (R01196, EC 1.2.7.11). Catalysed by 2-oxoglutarate/2-oxoacid ferredoxin oxidoreductase subunit alpha: ESP131_07765; 2-oxoglutarate/2-oxoacid ferredoxin oxidoreductase subunit beta: ESP131_07770.
  Butanal => Butanoyl-CoA. Butanal + CoA + NAD+ <=> Butanoyl-CoA + NADH + H+ (R01172, EC 1.2.1.10). Catalysed by acetaldehyde dehydrogenase / alcohol dehydrogenase: ESP131_08755.
  Butanoyl-CoA <=> Butanoylphosphate. Butanoyl-CoA + Orthophosphate <=> CoA + Butanoylphosphate (R01174, EC 2.3.1.19). Catalysed by phosphate butyryltransferase: ESP131_07195.
  Butanoic acid <=> Butanoylphosphate. ATP + Butanoic acid <=> ADP + Butanoylphosphate (R01688, EC 2.7.2.7). Catalysed by butyrate kinase: ESP131_07205.
  Crotonoyl-CoA <=> (S)-3-Hydroxybutanoyl-CoA. (S)-3-Hydroxybutanoyl-CoA <=> Crotonoyl-CoA + H2O (R03026, EC 4.2.1.150). Catalysed by short-chain-enoyl-CoA hydratase: ESP131_04490.
  (S)-3-Hydroxybutanoyl-CoA <=> Acetoacetyl-CoA. (S)-3-Hydroxybutanoyl-CoA + NAD+ <=> Acetoacetyl-CoA + NADH + H+ (R01975, EC 1.1.1.35). Catalysed by 3-hydroxyacyl-CoA dehydrogenase: ESP131_15060.
  (S)-3-Hydroxybutanoyl-CoA <=> Acetoacetyl-CoA. (S)-3-Hydroxybutanoyl-CoA + NADP+ <=> Acetoacetyl-CoA + NADPH + H+ (R01976, EC 1.1.1.157). Catalysed by 3-hydroxybutyryl-CoA dehydrogenase: ESP131_04480.
  meso-2,3-Butanediol <=> (R)-Acetoin. meso-2,3-Butanediol + NAD+ <=> (R)-Acetoin + NADH + H+ (R10505, EC 1.1.1.-). Catalysed by meso-butanediol dehydrogenase / (S,S)-butanediol dehydrogenase / diacetyl reductase: ESP131_01855.
